Organism: Glarea lozoyensis ATCC 20868. Proteins placed by automatic annotation (unreviewed entries).

Sub-pathway: malonyl-CoA from acetyl-CoA
Step 1 of 1: biotin carboxylase (EC 6.3.4.14); acetyl-CoA carboxylase (EC 6.4.1.2). Genes: GLAREA_06013 (S3DLR5)
  N(6)-biotinyl-L-lysyl-[protein] + hydrogencarbonate + ATP = N(6)-carboxybiotinyl-L-lysyl-[protein] + ADP + phosphate + H(+) [RHEA:13501]
  hydrogencarbonate + acetyl-CoA + ATP = malonyl-CoA + ADP + phosphate + H(+) [RHEA:11308]

Pathway: malonyl-CoA biosynthesis (lipid metabolism) in Glarea lozoyensis ATCC 20868.
